A KEGG organism pathway
Organism: Pseudomonas pergaminensis (Prokaryotes > Bacteria > other Gammaproteobacteria > Pseudomonas)
The steps and any description are KEGG's general ones. This genome's genes are matched to them by orthology.

## Reaction sequence 1 (genes listed for only part of it)
(1) L-Lysine => 5-Aminopentanamide. L-Lysine + Oxygen <=> 5-Aminopentanamide + CO2 + H2O (R00449, EC 1.13.12.2). Catalysed by lysine 2-monooxygenase: KUA23_27375.
(2) 5-Aminopentanamide => 5-Aminopentanoate. 5-Aminopentanamide + H2O <=> 5-Aminopentanoate + Ammonia (R02273, EC 3.5.1.30). Catalysed by 5-aminopentanamidase: KUA23_27380.
(3) 5-Aminopentanoate <=> 5-Oxopentanoate. 5-Aminopentanoate + 2-Oxoglutarate <=> 5-Oxopentanoate + L-Glutamate (R02274, EC 2.6.1.48). Catalysed by 4-aminobutyrate aminotransferase / (S)-3-amino-2-methylpropionate transaminase / 5-aminovalerate transaminase: KUA23_05815; 5-aminovalerate/4-aminobutyrate aminotransferase: gabT (KUA23_00940).
(4) 5-Oxopentanoate <=> Glutarate. 5-Oxopentanoate + NAD+ + H2O <=> Glutarate + NADH + H+ (R02401, EC 1.2.1.20). Catalysed by succinate-semialdehyde dehydrogenase / glutarate-semialdehyde dehydrogenase: gabD (KUA23_00935), gabD (KUA23_14305).
(5) Glutarate + 2-Oxoglutarate => (S)-2-Hydroxyglutarate + Succinate. Reaction R12216. No gene is listed for this step.
(6) (S)-2-Hydroxyglutarate => 2-Oxoglutarate. Reaction R12217. No gene is listed for this step.
(7) From the product of step 4: Glutarate => Glutaryl-CoA. Glutarate + Succinyl-CoA <=> Glutaryl-CoA + Succinate (R13035, EC 2.8.3.-). Catalysed by glutaryl-CoA transferase: KUA23_00575, KUA23_20965.
(8) Glutaryl-CoA => Crotonoyl-CoA. Glutaryl-CoA + Electron-transferring flavoprotein <=> Crotonoyl-CoA + Reduced electron-transferring flavoprotein + CO2 (R02488, EC 1.3.8.6). Catalysed by glutaryl-CoA dehydrogenase: KUA23_00570.
(9) Crotonoyl-CoA => (S)-3-Hydroxybutanoyl-CoA. (S)-3-Hydroxybutanoyl-CoA <=> Crotonoyl-CoA + H2O (R03026, EC 4.2.1.17). Catalysed by enoyl-CoA hydratase: KUA23_15380, KUA23_20975; 3-hydroxyacyl-CoA dehydrogenase / enoyl-CoA hydratase / 3-hydroxybutyryl-CoA epimerase: KUA23_22690; 3-hydroxyacyl-CoA dehydrogenase / enoyl-CoA hydratase / 3-hydroxybutyryl-CoA epimerase / enoyl-CoA isomerase: fadB (KUA23_07870).
(10) (S)-3-Hydroxybutanoyl-CoA <=> Acetoacetyl-CoA. (S)-3-Hydroxybutanoyl-CoA + NAD+ <=> Acetoacetyl-CoA + NADH + H+ (R01975, EC 1.1.1.35). Catalysed by 3-hydroxyacyl-CoA dehydrogenase / enoyl-CoA hydratase / 3-hydroxybutyryl-CoA epimerase: KUA23_22690; 3-hydroxyacyl-CoA dehydrogenase / enoyl-CoA hydratase / 3-hydroxybutyryl-CoA epimerase / enoyl-CoA isomerase: fadB.
(11) Acetoacetyl-CoA => Acetyl-CoA. 2 Acetyl-CoA <=> CoA + Acetoacetyl-CoA (R00238, EC 2.3.1.9). Catalysed by acetyl-CoA C-acetyltransferase: KUA23_03415, KUA23_10720, KUA23_15390, KUA23_16760.

## Reaction sequence 2 (genes listed for only part of it)
(1) L-Lysine <=> D-Lysine (R00460, EC 5.1.1.10). Catalysed by amino-acid racemase: KUA23_15495.
(2) D-Lysine => 6-Amino-2-oxohexanoate. Reaction R13034. No gene is listed for this step.
(3) 6-Amino-2-oxohexanoate => Delta1-Piperideine-2-carboxylate. 6-Amino-2-oxohexanoate <=> Delta1-Piperideine-2-carboxylate + H2O (R04175). Non-enzymatic.
(4) Delta1-Piperideine-2-carboxylate => L-Pipecolate. L-Pipecolate + NADP+ <=> Delta1-Piperideine-2-carboxylate + NADPH + H+ (R02203, EC 1.5.1.21). Catalysed by delta1-piperideine-2-carboxylate reductase: KUA23_12665.
(5) L-Pipecolate => (S)-2,3,4,5-Tetrahydropyridine-2-carboxylate. (S)-2,3,4,5-Tetrahydropyridine-2-carboxylate <=> L-Pipecolate (R08414). Catalysed by L-pipecolate oxidase: KUA23_02810.
(6) (S)-2,3,4,5-Tetrahydropyridine-2-carboxylate => L-2-Aminoadipate 6-semialdehyde. Reaction R02317. No gene is listed for this step.
(7) L-2-Aminoadipate 6-semialdehyde <=> L-2-Aminoadipate (R13037). Catalysed by L-aminoadipate-semialdehyde dehydrogenase: KUA23_02805.
(8) L-2-Aminoadipate <=> 2-Oxoadipate. L-2-Aminoadipate + 2-Oxoglutarate <=> 2-Oxoadipate + L-Glutamate (R01939, EC 2.6.1.39). Catalysed by 2-aminoadipate transaminase: KUA23_25015.
(9) 2-Oxoadipate => (R)-2-Hydroxyglutarate. 2-Oxoadipate + Oxygen <=> (R)-2-Hydroxyglutarate + CO2 (R13011, EC 1.13.11.93). Catalysed by 2-oxoadipate dioxygenase/decarboxylase: KUA23_17095.
(10) (R)-2-Hydroxyglutarate => 2-Oxoglutarate. Reaction R13036. No gene is listed for this step.
(11) 2-Oxoglutarate => Succinate. Reaction R12216. No gene is listed for this step.

## Further reactions
- [Dihydrolipoyllysine-residue succinyltransferase] S-glutaryldihydrolipoyllysine => Glutaryl-CoA. Glutaryl-CoA + Enzyme N6-(dihydrolipoyl)lysine <=> CoA + [Dihydrolipoyllysine-residue succinyltransferase] S-glutaryldihydrolipoyllysine (R02571, EC 2.3.1.61). Catalysed by 2-oxoglutarate dehydrogenase E2 component (dihydrolipoamide succinyltransferase): odhB (KUA23_09410).
- Enzyme N6-(dihydrolipoyl)lysine => Enzyme N6-(lipoyl)lysine. Enzyme N6-(dihydrolipoyl)lysine + NAD+ <=> Enzyme N6-(lipoyl)lysine + NADH + H+ (R07618, EC 1.8.1.4). Catalysed by dihydrolipoyl dehydrogenase: lpdA (KUA23_09415), lpdA (KUA23_19590).
- 5-Aminopentanal => 5-Aminopentanoate. 5-Aminopentanal + NAD+ + H2O <=> 5-Aminopentanoate + NADH + H+ (R12215, EC 1.2.1.19). Catalysed by aminobutyraldehyde dehydrogenase: KUA23_06135, KUA23_06160.
- 4-Trimethylammoniobutanal => 4-Trimethylammoniobutanoate. 4-Trimethylammoniobutanal + NAD+ + H2O <=> 4-Trimethylammoniobutanoate + NADH + H+ (R03283, EC 1.2.1.3). Catalysed by aldehyde dehydrogenase (NAD+): KUA23_14745.
- 4-Trimethylammoniobutanoate => Carnitine. 4-Trimethylammoniobutanoate + 2-Oxoglutarate + Oxygen <=> Carnitine + Succinate + CO2 (R02397, EC 1.14.11.1). Catalysed by gamma-butyrobetaine dioxygenase: KUA23_27755.

## Compounds on the reference map, across all species
Acetyl-CoA; 2-Oxoglutarate; Glycine; Succinate; L-Lysine; Thiamin diphosphate; Butanoyl-CoA; Acetoacetate; 2-Oxoadipate; Acetoacetyl-CoA; L-Pipecolate; 5-Aminopentanoate; N6-(L-1,3-Dicarboxypropyl)-L-lysine; (S)-2,3,4,5-Tetrahydropyridine-2-carboxylate; Carnitine; Glutarate; Glutaryl-CoA; D-Lysine; Crotonoyl-CoA; L-2-Aminoadipate; 5-Aminopentanamide; (R)-2-Hydroxyglutarate; (3S)-3,6-Diaminohexanoate; (S)-3-Hydroxybutanoyl-CoA; 4-Trimethylammoniobutanal; 4-Trimethylammoniobutanoate; (3S,5S)-3,5-Diaminohexanoate; Procollagen 5-hydroxy-L-lysine; (3S)-3-Hydroxy-N6,N6,N6-trimethyl-L-lysine; Cadaverine; Protein lysine; N6-Acetyl-L-lysine; 5-Acetamidopentanoate; (S)-2-Hydroxyglutarate; 6-Amino-2-oxohexanoate; 5-Oxopentanoate; 5-Phosphooxy-L-lysine; (S)-5-Amino-3-oxohexanoic acid; N6,N6,N6-Trimethyl-L-lysine; D-Lysopine; L-2-Aminoadipate 6-semialdehyde; Delta1-Piperideine-2-carboxylate; 5-(D-Galactosyloxy)-L-lysine-procollagen; (2R,5S)-2,5-Diaminohexanoate; L-3-Aminobutyryl-CoA; Protein N6-methyl-L-lysine; Protein N6,N6-dimethyl-L-lysine; Protein N6,N6,N6-trimethyl-L-lysine; 6-Acetamido-2-oxohexanoate; 2-Amino-5-oxohexanoate; [Dihydrolipoyllysine-residue succinyltransferase] S-glutaryldihydrolipoyllysine; 5-Aminopentanal; Enzyme N6-(lipoyl)lysine; Enzyme N6-(dihydrolipoyl)lysine; L-Hydroxylysine; 4-Carboxy-1-hydroxybutyryl-ThPP

Name of this pathway: Lysine degradation - Pseudomonas pergaminensis
KEGG pathway ppeg00310
Class: Metabolism > Amino acid metabolism

## Modules complete in this genome
- Lysine degradation, bacteria, L-lysine => glutarate => succinate/acetyl-CoA (M00957)

## Related pathways
- Citrate cycle (TCA cycle); Lysine biosynthesis; Biotin metabolism
